One subsystem of EMBL GEMs Lentisphaera araneosa HTCC2155, a genome-scale metabolic model of Lentisphaera araneosa HTCC2155: 3 reactions and 2 genes.
The model file names no subsystems; reactions are grouped by the subsystem or pathway that their identifiers have in BiGG, VMH, KEGG or MetaCyc, so a group may be only a fragment of its pathway.

reaction | equation | compartment | EC | gene rule | PMID
FMN reductase  NADPH dependent | FMN + H+ + NADPH -> NADP+ + Flavin mononucleotide reduced | cytosol | - | WP_007279102.1 | -
Menauinol oxidase  72 protons | 4 H+ [cytosol] + 0.5 O2 [cytosol] + Menaquinol 7 [cytosol] -> H2O [cytosol] + 4 H+ [extracellular space] + Menaquinone 7 [cytosol] | several | - | - | -
NADH dehydrogenase  Menaquinone 7  no proton | H+ + NADH + Menaquinone 7 -> NAD+ + Menaquinol 7 | cytosol | - | WP_007278762.1 | -

Subsystem: Membrane bioenergetics